Pathway: Cationic antimicrobial peptide (CAMP) resistance - Sebaldella termitidis
KEGG pathway str01503
Organism: Sebaldella termitidis (Prokaryotes > Bacteria > Fusobacteriota > Sebaldella)
The steps and any description are KEGG's general ones. This genome's genes are matched to them by orthology.
Class: Human Diseases > Drug resistance: antimicrobial

Cationic antimicrobial peptides (CAMPs) play an important role in host defense against microbial infection and are key components of the innate immune response. These are found among all classes of life ranging from prokaryotes to humans. In addition to the natural peptides, thousands of synthetic variants have been produced. CAMPs weaken the integrity of the bacterial inner and outer membranes and subsequently kill bacterial cells. On the other hand, bacteria have developed a number of mechanisms against CAMPs. These resistance mechanisms include decreased affinity to CAMPs by substitution of anionic cell surface constituents with cationic molecules; biosynthesis and crosslinking of cell envelope components; external trapping mechanisms that bind or neutralize the CAMPs by direct secretion of proteins, or the release of CAMPs binding molecules from the host cell surface; membrane efflux pumps; and production of peptidases.

Interactions and regulation (reference wiring, genes placed by orthology):
- Sterm_3297 [acrA] binds Sterm_3296 [acrB].
- The complex of Sterm_3297 [acrA] + Sterm_3296 [acrB] binds Sterm_3298 [tolC].
- Sterm_2351 [lpxA] activates KDO2-lipid A.

Genes:
- Sterm_0770: N-acetylmuramoyl-L-alanine amidase [K01448; EC 3.5.1.28]
- Sterm_0878: cell wall hydrolase/autolysin [K01448; EC 3.5.1.28]
- Sterm_1278: cell wall hydrolase/autolysin [K01448; EC 3.5.1.28]
- Sterm_1766: cell wall hydrolase/autolysin [K01448; EC 3.5.1.28]
- Sterm_1807: cell wall hydrolase/autolysin [K01448; EC 3.5.1.28]
- Sterm_2816: cell wall hydrolase/autolysin [K01448; EC 3.5.1.28]
- Sterm_3885: cell wall hydrolase/autolysin [K01448; EC 3.5.1.28]
- Sterm_3616: protease Do [K04771; EC 3.4.21.107]
- Sterm_3297: efflux transporter, RND family, MFP subunit [K03585]
- Sterm_3296: acriflavin resistance protein [K18138]
- Sterm_3298: outer membrane efflux protein [K12340]
- Sterm_2351: acyl-(acyl-carrier-protein)--UDP-N-acetylglucosamine O-acyltransferase [K00677; EC 2.3.1.129]
- Sterm_1587: protein of unknown function DUF470 [K14205; EC 2.3.2.3]
